EMBL GEMs Pseudomonas guineae LMG 24016: Glycerophospholipid metabolism
Organism: Pseudomonas guineae LMG 24016
121 reactions and 24 genes.
The model file names no subsystems; reactions are grouped by the subsystem or pathway that their identifiers have in BiGG, VMH, KEGG or MetaCyc, so a group may be only a fragment of its pathway.

1. Acyl-(acyl carrier protein):phosphate acyltransferase (C12:0)
   Dodecanoyl-ACP (n-C12:0ACP) + H+ + Phosphate => Acyl carrier protein + Dodecanoly-phosphate (n-C12:0)  (cytosol)
   Genes: WP_058066290.1 and WP_090238124.1

2. Acyl-phosphate:glycerol-3-phosphate acyltransferase (C12:0)
   Dodecanoly-phosphate (n-C12:0) + Glycerol 3-phosphate => 1-dodecanoyl-sn-glycerol 3-phosphate + H+ + Phosphate  (cytosol)
   Genes: WP_090244001.1

3. 1-tetradecanoyl-sn-glycerol 3-phosphate O-acyltransferase (n-C12:0), EC 2.3.1.51
   1-dodecanoyl-sn-glycerol 3-phosphate + Dodecanoyl-ACP (n-C12:0ACP) => Acyl carrier protein + 1,2-didodecanoyl-sn-glycerol 3-phosphate  (cytosol)
   Genes: WP_090239700.1 or WP_090240927.1 or WP_090242531.1

4. CDP-diacylglycerol synthetase (n-C12:0), EC 2.7.7.41
   CTP + H+ + 1,2-didodecanoyl-sn-glycerol 3-phosphate => CDP-1,2-didodecanoylglycerol + Diphosphate  (cytosol)
   Genes: WP_090238871.1

5. Phosphatidylglycerol synthase (n-C12:0), EC 2.7.8.5
   CDP-1,2-didodecanoylglycerol + Glycerol 3-phosphate => CMP + H+ + Phosphatidylglycerophosphate (didodecanoyl, n-C12:0)  (cytosol)
   Genes: WP_090241945.1

6. Phosphatidylglycerol phosphate phosphatase (n-C14:0), EC 3.1.3.27
   H2O + Phosphatidylglycerophosphate (didodecanoyl, n-C12:0) => Phosphatidylglycerol (didodecanoyl, n-C12:0) + Phosphate  (cytosol)
   Genes: WP_090243182.1

7. Phosphatidylserine syntase (n-C12:0), EC 2.7.8.8
   CDP-1,2-didodecanoylglycerol + L-Serine => CMP + H+ + Phosphatidylserine (didodecanoyl, n-C12:0)  (cytosol)
   Genes: WP_090243873.1

8. Phosphatidylserine decarboxylase (n-C12:0), EC 4.1.1.65
   H+ + Phosphatidylserine (didodecanoyl, n-C12:0) => CO2 + Phosphatidylethanolamine (didodecanoyl, n-C12:0)  (cytosol)
   Genes: WP_090240232.1

9. Phosphatidate phosphatase (n-C12:0)
   H2O + 1,2-didodecanoyl-sn-glycerol 3-phosphate => 1,2-Diacyl-sn-glycerol (didodecanoyl, n-C12:0) + Phosphate  (cytosol)

10. Diacylglycerol kinase (n-C12:0)
   1,2-Diacyl-sn-glycerol (didodecanoyl, n-C12:0) + ATP => ADP + H+ + 1,2-didodecanoyl-sn-glycerol 3-phosphate  (cytosol)
   Genes: WP_090238289.1 or WP_090241492.1

11. Acylphosphatase (C12:0)
   Dodecanoly-phosphate (n-C12:0) + H2O => Dodecanoate (n-C12:0) + 2 H+ + Phosphate  (cytosol)
   Genes: WP_090237836.1

12. Acyl-(acyl carrier protein):phosphate acyltransferase (C14:0)
   H+ + Myristoyl-ACP (n-C14:0ACP) + Phosphate => Acyl carrier protein + Tetradecanoyl-phosphate (n-C14:0)  (cytosol)
   Genes: WP_058066290.1 and WP_090238124.1

13. Acyl-phosphate:glycerol-3-phosphate acyltransferase (C14:0)
   Glycerol 3-phosphate + Tetradecanoyl-phosphate (n-C14:0) => 1-tetradecanoyl-sn-glycerol 3-phosphate + H+ + Phosphate  (cytosol)
   Genes: WP_090244001.1

14. 1-tetradecanoyl-sn-glycerol 3-phosphate O-acyltransferase (n-C14:0), EC 2.3.1.51
   1-tetradecanoyl-sn-glycerol 3-phosphate + Myristoyl-ACP (n-C14:0ACP) => Acyl carrier protein + 1,2-ditetradecanoyl-sn-glycerol 3-phosphate  (cytosol)
   Genes: WP_090239700.1 or WP_090240927.1

15. Phosphatidate phosphatase (n-C14:0)
   H2O + 1,2-ditetradecanoyl-sn-glycerol 3-phosphate => 1,2-Diacyl-sn-glycerol (ditetradecanoyl, n-C14:0) + Phosphate  (cytosol)

16. Diacylglycerol kinase (n-C14:0)
   1,2-Diacyl-sn-glycerol (ditetradecanoyl, n-C14:0) + ATP => ADP + H+ + 1,2-ditetradecanoyl-sn-glycerol 3-phosphate  (cytosol)
   Genes: WP_090238289.1 or WP_090241492.1

17. Acylphosphatase (C14:0)
   H2O + Tetradecanoyl-phosphate (n-C14:0) => 2 H+ + Phosphate + Tetradecanoate (n-C14:0)  (cytosol)
   Genes: WP_090237836.1

18. 2-acyl-glycerophospho-ethanolamine acyltransferase (n-C14:0)
   2-Acyl-sn-glycero-3-phosphoethanolamine (n-C14:0) + ATP + Tetradecanoate (n-C14:0) => AMP + Phosphatidylethanolamine (ditetradecanoyl, n-C14:0) + Diphosphate  (cytosol)
   Genes: WP_090242270.1 or WP_090243637.1

19. 2-acyl-glycerophospho-glycerol acyltransferase (n-C14:0)
   2-Acyl-sn-glycero-3-phosphoglycerol (n-C14:0) + ATP + Tetradecanoate (n-C14:0) => AMP + Phosphatidylglycerol (ditetradecanoyl, n-C14:0) + Diphosphate  (cytosol)
   Genes: WP_090242270.1 or WP_090243637.1

20. Acyl-(acyl carrier protein):phosphate acyltransferase (C14:1)
   H+ + Phosphate + Cis-tetradec-7-enoyl-[acyl-carrier protein] (n-C14:1) => Acyl carrier protein + Tetradecanoyl-phosphate (n-C14:1)  (cytosol)
   Genes: WP_058066290.1 and WP_090238124.1

21. Acyl-phosphate:glycerol-3-phosphate acyltransferase (C14:1)
   Glycerol 3-phosphate + Tetradecanoyl-phosphate (n-C14:1) => 1-tetradec-7-enoyl-sn-glycerol 3-phosphate + H+ + Phosphate  (cytosol)
   Genes: WP_090244001.1

22. 1-tetradec-7-enoyl-sn-glycerol 3-phosphate O-acyltransferase (n-C14:1), EC 2.3.1.51
   1-tetradec-7-enoyl-sn-glycerol 3-phosphate + Cis-tetradec-7-enoyl-[acyl-carrier protein] (n-C14:1) => Acyl carrier protein + 1,2-ditetradec-7-enoyl-sn-glycerol 3-phosphate  (cytosol)
   Genes: WP_090240927.1

23. Phosphatidate phosphatase (n-C14:1)
   H2O + 1,2-ditetradec-7-enoyl-sn-glycerol 3-phosphate => 1,2-Diacyl-sn-glycerol (ditetradec-7-enoyl, n-C14:1) + Phosphate  (cytosol)

24. Diacylglycerol kinase (n-C14:1)
   1,2-Diacyl-sn-glycerol (ditetradec-7-enoyl, n-C14:1) + ATP => ADP + H+ + 1,2-ditetradec-7-enoyl-sn-glycerol 3-phosphate  (cytosol)
   Genes: WP_090238289.1 or WP_090241492.1

25. Acylphosphatase (C14:1)
   H2O + Tetradecanoyl-phosphate (n-C14:1) => 2 H+ + Phosphate + Tetradecenoate (n-C14:1)  (cytosol)
   Genes: WP_090237836.1

26. 2-acyl-glycerophospho-ethanolamine acyltransferase (n-C14:1)
   2-Acyl-sn-glycero-3-phosphoethanolamine (n-C14:1) + ATP + Tetradecenoate (n-C14:1) => AMP + Phosphatidylethanolamine (ditetradec-7-enoyl, n-C14:1) + Diphosphate  (cytosol)
   Genes: WP_090242270.1 or WP_090243637.1

27. 2-acyl-glycerophospho-glycerol acyltransferase (n-C14:1)
   2-Acyl-sn-glycero-3-phosphoglycerol (n-C14:1) + ATP + Tetradecenoate (n-C14:1) => AMP + Phosphatidylglycerol (ditetradec-7-enoyl, n-C14:1) + Diphosphate  (cytosol)
   Genes: WP_090242270.1 or WP_090243637.1

28. Acyl-(acyl carrier protein):phosphate acyltransferase (C16:0)
   H+ + Palmitoyl-ACP (n-C16:0ACP) + Phosphate => Acyl carrier protein + Hexadecanoyl-phosphate (n-C16:0)  (cytosol)
   Genes: WP_058066290.1 and WP_090238124.1

29. Acyl-phosphate:glycerol-3-phosphate acyltransferase (C16:0)
   Glycerol 3-phosphate + Hexadecanoyl-phosphate (n-C16:0) => 1-hexadecanoyl-sn-glycerol 3-phosphate + H+ + Phosphate  (cytosol)
   Genes: WP_090244001.1

30. 1-hexadecanoyl-sn-glycerol 3-phosphate O-acyltransferase (n-C16:0), EC 2.3.1.51
   1-hexadecanoyl-sn-glycerol 3-phosphate + Palmitoyl-ACP (n-C16:0ACP) => Acyl carrier protein + 1,2-dihexadecanoyl-sn-glycerol 3-phosphate  (cytosol)
   Genes: WP_090239700.1 or WP_090240927.1 or WP_090242033.1 or WP_090242531.1

31. CDP-diacylglycerol synthetase (n-C16:0), EC 2.7.7.41
   CTP + H+ + 1,2-dihexadecanoyl-sn-glycerol 3-phosphate => CDP-1,2-dihexadecanoylglycerol + Diphosphate  (cytosol)
   Genes: WP_090238871.1

32. CDPPT160
   CDP-1,2-dihexadecanoylglycerol + Myo-Inositol => CMP + H+ + Phosphatidyl 1D myo inositol  (cytosol)

33. Phosphatidylglycerol synthase (n-C16:0), EC 2.7.8.5
   CDP-1,2-dihexadecanoylglycerol + Glycerol 3-phosphate => CMP + H+ + Phosphatidylglycerophosphate (dihexadecanoyl, n-C16:0)  (cytosol)
   Genes: WP_090241945.1

34. Phosphatidylglycerol phosphate phosphatase (n-C16:0), EC 3.1.3.27
   H2O + Phosphatidylglycerophosphate (dihexadecanoyl, n-C16:0) => Phosphatidylglycerol (dihexadecanoyl, n-C16:0) + Phosphate  (cytosol)
   Genes: WP_090243182.1

35. Phosphatidylserine syntase (n-C16:0), EC 2.7.8.8
   CDP-1,2-dihexadecanoylglycerol + L-Serine => CMP + H+ + Phosphatidylserine (dihexadecanoyl, n-C16:0)  (cytosol)
   Genes: WP_090243873.1

36. Phosphatidylserine decarboxylase (n-C16:0), EC 4.1.1.65
   H+ + Phosphatidylserine (dihexadecanoyl, n-C16:0) => CO2 + Phosphatidylethanolamine (dihexadecanoyl, n-C16:0)  (cytosol)
   Genes: WP_090240232.1

37. Acylphosphatase (C16:0)
   H2O + Hexadecanoyl-phosphate (n-C16:0) => 2 H+ + Hexadecanoate (n-C16:0) + Phosphate  (cytosol)
   Genes: WP_090237836.1

38. 2-acyl-glycerophospho-ethanolamine acyltransferase (n-C16:0), EC 2.3.1.40
   2-Acyl-sn-glycero-3-phosphoethanolamine (n-C16:0) + ATP + Hexadecanoate (n-C16:0) => AMP + Phosphatidylethanolamine (dihexadecanoyl, n-C16:0) + Diphosphate  (cytosol)
   Genes: WP_090242270.1 or WP_090243637.1

39. Acyl-(acyl carrier protein):phosphate acyltransferase (C16:1)
   H+ + Cis-hexadec-9-enoyl-[acyl-carrier protein] (n-C16:1) + Phosphate => Acyl carrier protein + Hexadecanoyl-phosphate (n-C16:1)  (cytosol)
   Genes: WP_058066290.1 and WP_090238124.1

40. Acyl-phosphate:glycerol-3-phosphate acyltransferase (C16:1)
   Glycerol 3-phosphate + Hexadecanoyl-phosphate (n-C16:1) => 1-hexadec-9-enoyl-sn-glycerol 3-phosphate + H+ + Phosphate  (cytosol)
   Genes: WP_090244001.1

41. 1-hexadec-7-enoyl-sn-glycerol 3-phosphate O-acyltransferase (n-C16:1), EC 2.3.1.51
   1-hexadec-9-enoyl-sn-glycerol 3-phosphate + Cis-hexadec-9-enoyl-[acyl-carrier protein] (n-C16:1) => Acyl carrier protein + 1,2-dihexadec-9-enoyl-sn-glycerol 3-phosphate  (cytosol)
   Genes: WP_090239700.1 or WP_090240927.1 or WP_090242531.1

42. CDP-diacylglycerol synthetase (n-C16:1), EC 2.7.7.41
   CTP + H+ + 1,2-dihexadec-9-enoyl-sn-glycerol 3-phosphate => CDP-1,2-dihexadec-9-enoylglycerol + Diphosphate  (cytosol)
   Genes: WP_090238871.1

43. Phosphatidylglycerol synthase (n-C16:1), EC 2.7.8.5
   CDP-1,2-dihexadec-9-enoylglycerol + Glycerol 3-phosphate => CMP + H+ + Phosphatidylglycerophosphate (dihexadec-9-enoyl, n-C16:1)  (cytosol)
   Genes: WP_090241945.1

44. Phosphatidylglycerol phosphate phosphatase (n-C16:1), EC 3.1.3.27
   H2O + Phosphatidylglycerophosphate (dihexadec-9-enoyl, n-C16:1) => Phosphatidylglycerol (dihexadec-9-enoyl, n-C16:1) + Phosphate  (cytosol)
   Genes: WP_090243182.1

45. Phosphatidylserine syntase (n-C16:1), EC 2.7.8.8
   CDP-1,2-dihexadec-9-enoylglycerol + L-Serine => CMP + H+ + Phosphatidylserine (dihexadec-9-enoyl, n-C16:1)  (cytosol)
   Genes: WP_090243873.1

46. Phosphatidylserine decarboxylase (n-C16:1), EC 4.1.1.65
   H+ + Phosphatidylserine (dihexadec-9-enoyl, n-C16:1) => CO2 + Phosphatidylethanolamine (dihexadec-9enoyl, n-C16:1)  (cytosol)
   Genes: WP_090240232.1

47. Acylphosphatase (C16:1)
   H2O + Hexadecanoyl-phosphate (n-C16:1) => 2 H+ + Hexadecenoate (n-C16:1) + Phosphate  (cytosol)
   Genes: WP_090237836.1

48. Acyl-(acyl carrier protein):phosphate acyltransferase (C18:0)
   H+ + Octadecanoyl-ACP (n-C18:0ACP) + Phosphate => Acyl carrier protein + Octadecanoyl-phosphate (n-C18:0)  (cytosol)
   Genes: WP_058066290.1 and WP_090238124.1

49. Acyl-phosphate:glycerol-3-phosphate acyltransferase (C18:0)
   Glycerol 3-phosphate + Octadecanoyl-phosphate (n-C18:0) => 1-octadecanoyl-sn-glycerol 3-phosphate + H+ + Phosphate  (cytosol)
   Genes: WP_090244001.1

50. 1-octadecanoyl-sn-glycerol 3-phosphate O-acyltransferase (n-C18:0), EC 2.3.1.51
   1-octadecanoyl-sn-glycerol 3-phosphate + Octadecanoyl-ACP (n-C18:0ACP) => Acyl carrier protein + 1,2-dioctadecanoyl-sn-glycerol 3-phosphate  (cytosol)
   Genes: WP_090239700.1 or WP_090240927.1 or WP_090242531.1

51. CDP-diacylglycerol synthetase (n-C18:0), EC 2.7.7.41
   CTP + H+ + 1,2-dioctadecanoyl-sn-glycerol 3-phosphate => CDP-1,2-dioctadecanoylglycerol + Diphosphate  (cytosol)
   Genes: WP_090238871.1

52. Phosphatidylglycerol synthase (n-C18:0), EC 2.7.8.5
   CDP-1,2-dioctadecanoylglycerol + Glycerol 3-phosphate => CMP + H+ + Phosphatidylglycerophosphate (dioctadecanoyl, n-C18:0)  (cytosol)
   Genes: WP_090241945.1

53. Phosphatidylglycerol phosphate phosphatase (n-C18:0), EC 3.1.3.27
   H2O + Phosphatidylglycerophosphate (dioctadecanoyl, n-C18:0) => Phosphatidylglycerol (dioctadecanoyl, n-C18:0) + Phosphate  (cytosol)
   Genes: WP_090243182.1

54. Phosphatidylserine syntase (n-C18:0), EC 2.7.8.8
   CDP-1,2-dioctadecanoylglycerol + L-Serine => CMP + H+ + Phosphatidylserine (dioctadecanoyl, n-C18:0)  (cytosol)
   Genes: WP_090243873.1

55. Phosphatidylserine decarboxylase (n-C18:0), EC 4.1.1.65
   H+ + Phosphatidylserine (dioctadecanoyl, n-C18:0) => CO2 + Phosphatidylethanolamine (dioctadecanoyl, n-C18:0)  (cytosol)
   Genes: WP_090240232.1

56. Phosphatidate phosphatase (n-C18:0)
   H2O + 1,2-dioctadecanoyl-sn-glycerol 3-phosphate => 1,2-Diacyl-sn-glycerol (dioctadecanoyl, n-C18:0) + Phosphate  (cytosol)

57. Diacylglycerol kinase (n-C18:0)
   1,2-Diacyl-sn-glycerol (dioctadecanoyl, n-C18:0) + ATP => ADP + H+ + 1,2-dioctadecanoyl-sn-glycerol 3-phosphate  (cytosol)
   Genes: WP_090238289.1 or WP_090241492.1

58. Acylphosphatase (C18:0)
   H2O + Octadecanoyl-phosphate (n-C18:0) => 2 H+ + Octadecanoate (n-C18:0) + Phosphate  (cytosol)
   Genes: WP_090237836.1

59. 2-acyl-glycerophospho-ethanolamine acyltransferase (n-C18:0), EC 2.3.1.40
   2-Acyl-sn-glycero-3-phosphoethanolamine (n-C18:0) + ATP + Octadecanoate (n-C18:0) => AMP + Phosphatidylethanolamine (dioctadecanoyl, n-C18:0) + Diphosphate  (cytosol)
   Genes: WP_090242270.1 or WP_090243637.1

60. Acyl-(acyl carrier protein):phosphate acyltransferase (C18:1)
   H+ + Cis-octadec-11-enoyl-[acyl-carrier protein] (n-C18:1) + Phosphate => Acyl carrier protein + Octadecanoyl-phosphate (n-C18:1)  (cytosol)
   Genes: WP_058066290.1 and WP_090238124.1

61. Acyl-phosphate:glycerol-3-phosphate acyltransferase (C18:1)
   Glycerol 3-phosphate + Octadecanoyl-phosphate (n-C18:1) => 1-octadec-11-enoyl-sn-glycerol 3-phosphate + H+ + Phosphate  (cytosol)
   Genes: WP_090244001.1

62. 1-octadec-7-enoyl-sn-glycerol 3-phosphate O-acyltransferase (n-C18:1), EC 2.3.1.51
   1-octadec-11-enoyl-sn-glycerol 3-phosphate + Cis-octadec-11-enoyl-[acyl-carrier protein] (n-C18:1) => Acyl carrier protein + 1,2-dioctadec-11-enoyl-sn-glycerol 3-phosphate  (cytosol)
   Genes: WP_090239700.1 or WP_090240927.1 or WP_090242531.1

63. CDP-diacylglycerol synthetase (n-C18:1), EC 2.7.7.41
   CTP + H+ + 1,2-dioctadec-11-enoyl-sn-glycerol 3-phosphate => CDP-1,2-dioctadec-11-enoylglycerol + Diphosphate  (cytosol)
   Genes: WP_090238871.1

64. Phosphatidylglycerol synthase (n-C18:1), EC 2.7.8.5
   CDP-1,2-dioctadec-11-enoylglycerol + Glycerol 3-phosphate => CMP + H+ + Phosphatidylglycerophosphate (dioctadec-11-enoyl, n-C18:1)  (cytosol)
   Genes: WP_090241945.1

65. Phosphatidylglycerol phosphate phosphatase (n-C18:1), EC 3.1.3.27
   H2O + Phosphatidylglycerophosphate (dioctadec-11-enoyl, n-C18:1) => Phosphatidylglycerol (dioctadec-11-enoyl, n-C18:1) + Phosphate  (cytosol)
   Genes: WP_090243182.1

66. Phosphatidylserine syntase (n-C18:1), EC 2.7.8.8
   CDP-1,2-dioctadec-11-enoylglycerol + L-Serine => CMP + H+ + Phosphatidylserine (dioctadec-11-enoyl, n-C18:1)  (cytosol)
   Genes: WP_090243873.1

67. Phosphatidylserine decarboxylase (n-C18:1), EC 4.1.1.65
   H+ + Phosphatidylserine (dioctadec-11-enoyl, n-C18:1) => CO2 + Phosphatidylethanolamine (dioctadec-11-enoyl, n-C18:1)  (cytosol)
   Genes: WP_090240232.1

68. Acylphosphatase (C18:1)
   H2O + Octadecanoyl-phosphate (n-C18:1) => 2 H+ + Octadecenoate (n-C18:1) + Phosphate  (cytosol)
   Genes: WP_090237836.1

69. Diacylglycerol kinase (n-C16:0), EC 2.7.1.107
   1,2-Diacyl-sn-glycerol (dihexadecanoyl, n-C16:0) + ATP => ADP + H+ + 1,2-dihexadecanoyl-sn-glycerol 3-phosphate  (cytosol)
   Genes: WP_090238289.1 or WP_090241492.1

70. Diacylglycerol kinase (n-C16:1)
   1,2-Diacyl-sn-glycerol (dihexadec-9-enoyl, n-C16:1) + ATP => ADP + H+ + 1,2-dihexadec-9-enoyl-sn-glycerol 3-phosphate  (cytosol)
   Genes: WP_090238289.1 or WP_090241492.1

71. Diacylglycerol kinase (n-C18:1)
   1,2-Diacyl-sn-glycerol (dioctadec-11-enoyl, n-C18:1) + ATP => ADP + H+ + 1,2-dioctadec-11-enoyl-sn-glycerol 3-phosphate  (cytosol)
   Genes: WP_090238289.1 or WP_090241492.1

72. Glycerophosphodiester phosphodiesterase (Glycerophosphoglycerol), EC 3.1.4.46
   Glycerophosphoglycerol + H2O => Glycerol + Glycerol 3-phosphate + H+  (cytosol)
   Genes: WP_090238186.1 or WP_090243815.1

73. Glycerol-3-phosphate acyltransferase (C12:0), EC 2.3.1.15
   Dodecanoyl-ACP (n-C12:0ACP) + Glycerol 3-phosphate => 1-dodecanoyl-sn-glycerol 3-phosphate + Acyl carrier protein  (cytosol)
   Genes: WP_090239142.1

74. Glycerol-3-phosphate acyltransferase (C16:0), EC 2.3.1.15
   Glycerol 3-phosphate + Palmitoyl-ACP (n-C16:0ACP) => 1-hexadecanoyl-sn-glycerol 3-phosphate + Acyl carrier protein  (cytosol)
   Genes: WP_090239142.1

75. Glycerol-3-phosphate acyltransferase (C16:1), EC 2.3.1.15
   Glycerol 3-phosphate + Cis-hexadec-9-enoyl-[acyl-carrier protein] (n-C16:1) => 1-hexadec-9-enoyl-sn-glycerol 3-phosphate + Acyl carrier protein  (cytosol)
   Genes: WP_090239142.1

76. Glycerol-3-phosphate acyltransferase (C18:0), EC 2.3.1.15
   Glycerol 3-phosphate + Octadecanoyl-ACP (n-C18:0ACP) => 1-octadecanoyl-sn-glycerol 3-phosphate + Acyl carrier protein  (cytosol)
   Genes: WP_090239142.1

77. Glycerol-3-phosphate acyltransferase (C18:1), EC 2.3.1.15
   Glycerol 3-phosphate + Cis-octadec-11-enoyl-[acyl-carrier protein] (n-C18:1) => 1-octadec-11-enoyl-sn-glycerol 3-phosphate + Acyl carrier protein  (cytosol)
   Genes: WP_090239142.1

78. Glycerol-3-phosphate dehydrogenase (NAD), EC 1.1.1.94
   Glycerol 3-phosphate + NAD+ <=> Dihydroxyacetone phosphate + H+ + NADH  (cytosol)
   Genes: WP_090238295.1

79. Glycerol 3 phosphate dehydrogenase  menaquinone 7
   Glycerol 3-phosphate + Menaquinone 7 => Dihydroxyacetone phosphate + Menaquinol 7  (cytosol)
   Genes: WP_090238295.1

80. Lysophospholipase L2 (2-acylglycerophosphoethanolamine, n-C16:0), EC 3.1.1.5
   2-Acyl-sn-glycero-3-phosphoethanolamine (n-C16:0) + H2O => Sn-Glycero-3-phosphoethanolamine + H+ + Hexadecanoate (n-C16:0)  (cytosol)
   Genes: WP_090238941.1

81. Glycerophosphodiester phosphodiesterase (Glycerophosphoethanolamine), EC 3.1.4.46
   Sn-Glycero-3-phosphoethanolamine + H2O => Ethanolamine + Glycerol 3-phosphate + H+  (cytosol)
   Genes: WP_090238186.1 or WP_090243815.1

82. Lysophospholipase L2 (2-acylglycerophosphoethanolamine, n-C18:0), EC 3.1.1.5
   2-Acyl-sn-glycero-3-phosphoethanolamine (n-C18:0) + H2O => Sn-Glycero-3-phosphoethanolamine + H+ + Octadecanoate (n-C18:0)  (cytosol)
   Genes: WP_090238941.1

83. Phosphatidylglycerol phosphate phosphatase (periplasm, n-C14:0), EC 3.1.3.27
   H2O + Phosphatidylglycerophosphate (didodecanoyl, n-C12:0) => Phosphatidylglycerol (didodecanoyl, n-C12:0) + Phosphate  (periplasm)
   Genes: WP_090243182.1

84. Cardiolipin synthase (periplasmic, n-C12:0)
   2 Phosphatidylglycerol (didodecanoyl, n-C12:0) <=> Cardiolipin (tetradodecanoyl, n-C12:0) + Glycerol  (periplasm)
   Genes: WP_090239687.1

85. Cardiolipin hydrolase (periplasm, n-C12:0)
   Cardiolipin (tetradodecanoyl, n-C12:0) + H2O => H+ + 1,2-didodecanoyl-sn-glycerol 3-phosphate + Phosphatidylglycerol (didodecanoyl, n-C12:0)  (periplasm)

86. Phospholipase A2 (phosphatidate, n-C12:0) (periplasm), EC 3.1.1.4
   H2O + 1,2-didodecanoyl-sn-glycerol 3-phosphate => 1-dodecanoyl-sn-glycerol 3-phosphate + Dodecanoate (n-C12:0) + H+  (periplasm)

87. Lysophospholipase L1 (2-acylglycerophosphotidate, n-C12:0) (periplasm), EC 3.1.1.5
   1-dodecanoyl-sn-glycerol 3-phosphate + H2O => Dodecanoate (n-C12:0) + Glycerol 3-phosphate + H+  (periplasm)
   Genes: WP_090241745.1

88. Phospholipase A2 (phosphatidylglycerol, n-C12:0) (periplasm)
   H2O + Phosphatidylglycerol (didodecanoyl, n-C12:0) => 1-Acyl-sn-glycero-3-phosphoglycerol (n-C12:0) + Dodecanoate (n-C12:0) + H+  (periplasm)

89. Lysophospholipase L1 (2-acylglycerophosphoglycerol, n-C12:0) (periplasm)
   1-Acyl-sn-glycero-3-phosphoglycerol (n-C12:0) + H2O => Dodecanoate (n-C12:0) + Glycerophosphoglycerol + H+  (periplasm)
   Genes: WP_090241745.1

90. Cardiolipin synthase (periplasmic, n-C16:0)
   2 Phosphatidylglycerol (dihexadecanoyl, n-C16:0) <=> Cardiolipin (tetrahexadecanoyl, n-C16:0) + Glycerol  (periplasm)
   Genes: WP_090239687.1

91. Cardiolipin hydrolase (periplasm, n-C16:0)
   Cardiolipin (tetrahexadecanoyl, n-C16:0) + H2O => H+ + 1,2-dihexadecanoyl-sn-glycerol 3-phosphate + Phosphatidylglycerol (dihexadecanoyl, n-C16:0)  (periplasm)

92. Phospholipase A2 (phosphatidate, n-C16:0) (periplasm), EC 3.1.1.4
   H2O + 1,2-dihexadecanoyl-sn-glycerol 3-phosphate => 1-hexadecanoyl-sn-glycerol 3-phosphate + H+ + Hexadecanoate (n-C16:0)  (periplasm)

93. Lysophospholipase L1 (2-acylglycerophosphotidate, n-C16:0) (periplasm), EC 3.1.1.5
   1-hexadecanoyl-sn-glycerol 3-phosphate + H2O => Glycerol 3-phosphate + H+ + Hexadecanoate (n-C16:0)  (periplasm)
   Genes: WP_090241745.1

94. Cardiolipin synthase (periplasmic, n-C16:1)
   2 Phosphatidylglycerol (dihexadec-9-enoyl, n-C16:1) <=> Cardiolipin (tetrahexadec-9-enoyl, n-C16:1) + Glycerol  (periplasm)
   Genes: WP_090239687.1

95. Cardiolipin hydrolase (periplasm, n-C16:1)
   Cardiolipin (tetrahexadec-9-enoyl, n-C16:1) + H2O => H+ + 1,2-dihexadec-9-enoyl-sn-glycerol 3-phosphate + Phosphatidylglycerol (dihexadec-9-enoyl, n-C16:1)  (periplasm)

96. Phospholipase A2 (phosphatidate, n-C16:1) (periplasm)
   H2O + 1,2-dihexadec-9-enoyl-sn-glycerol 3-phosphate => 1-hexadec-9-enoyl-sn-glycerol 3-phosphate + H+ + Hexadecenoate (n-C16:1)  (periplasm)

97. Lysophospholipase L1 (2-acylglycerophosphotidate, n-C16:1) (periplasm)
   1-hexadec-9-enoyl-sn-glycerol 3-phosphate + H2O => Glycerol 3-phosphate + H+ + Hexadecenoate (n-C16:1)  (periplasm)
   Genes: WP_090241745.1

98. Cardiolipin synthase (periplasmic, n-C18:0)
   2 Phosphatidylglycerol (dioctadecanoyl, n-C18:0) <=> Cardiolipin (tetraoctadecanoyl, n-C18:0) + Glycerol  (periplasm)
   Genes: WP_090239687.1

99. Cardiolipin hydrolase (periplasm, n-C18:0)
   Cardiolipin (tetraoctadecanoyl, n-C18:0) + H2O => H+ + 1,2-dioctadecanoyl-sn-glycerol 3-phosphate + Phosphatidylglycerol (dioctadecanoyl, n-C18:0)  (periplasm)

100. Phospholipase A2 (phosphatidate, n-C18:0) (periplasm), EC 3.1.1.4
   H2O + 1,2-dioctadecanoyl-sn-glycerol 3-phosphate => 1-octadecanoyl-sn-glycerol 3-phosphate + H+ + Octadecanoate (n-C18:0)  (periplasm)

101. Lysophospholipase L1 (2-acylglycerophosphotidate, n-C18:0) (periplasm), EC 3.1.1.5
   1-octadecanoyl-sn-glycerol 3-phosphate + H2O => Glycerol 3-phosphate + H+ + Octadecanoate (n-C18:0)  (periplasm)
   Genes: WP_090241745.1

102. Cardiolipin synthase (periplasmic, n-C18:1)
   2 Phosphatidylglycerol (dioctadec-11-enoyl, n-C18:1) <=> Cardiolipin (tetraoctadec-11-enoyl, n-C18:1) + Glycerol  (periplasm)
   Genes: WP_090239687.1

103. Cardiolipin hydrolase (periplasm, n-C18:1)
   Cardiolipin (tetraoctadec-11-enoyl, n-C18:1) + H2O => H+ + 1,2-dioctadec-11-enoyl-sn-glycerol 3-phosphate + Phosphatidylglycerol (dioctadec-11-enoyl, n-C18:1)  (periplasm)

104. Phospholipase A2 (phosphatidate, n-C18:1) (periplasm)
   H2O + 1,2-dioctadec-11-enoyl-sn-glycerol 3-phosphate => 1-octadec-11-enoyl-sn-glycerol 3-phosphate + H+ + Octadecenoate (n-C18:1)  (periplasm)

105. Lysophospholipase L1 (2-acylglycerophosphotidate, n-C18:1) (periplasm)
   1-octadec-11-enoyl-sn-glycerol 3-phosphate + H2O => Glycerol 3-phosphate + H+ + Octadecenoate (n-C18:1)  (periplasm)
   Genes: WP_090241745.1

106. Phosphatidylglycerol phosphate phosphatase (periplasm, n-C16:0), EC 3.1.3.27
   H2O + Phosphatidylglycerophosphate (dihexadecanoyl, n-C16:0) => Phosphatidylglycerol (dihexadecanoyl, n-C16:0) + Phosphate  (periplasm)
   Genes: WP_090243182.1

107. Phosphatidylglycerol phosphate phosphatase (periplasm, n-C16:1), EC 3.1.3.27
   H2O + Phosphatidylglycerophosphate (dihexadec-9-enoyl, n-C16:1) => Phosphatidylglycerol (dihexadec-9-enoyl, n-C16:1) + Phosphate  (periplasm)
   Genes: WP_090243182.1

108. Phosphatidylglycerol phosphate phosphatase (periplasm, n-C18:0), EC 3.1.3.27
   H2O + Phosphatidylglycerophosphate (dioctadecanoyl, n-C18:0) => Phosphatidylglycerol (dioctadecanoyl, n-C18:0) + Phosphate  (periplasm)
   Genes: WP_090243182.1

109. Phosphatidylglycerol phosphate phosphatase (periplasm, n-C18:1), EC 3.1.3.27
   H2O + Phosphatidylglycerophosphate (dioctadec-11-enoyl, n-C18:1) => Phosphatidylglycerol (dioctadec-11-enoyl, n-C18:1) + Phosphate  (periplasm)
   Genes: WP_090243182.1

110. Phospholipase A1 (phosphatidylethanolamine, n-C14:0) (periplasm)
   H2O + Phosphatidylethanolamine (ditetradecanoyl, n-C14:0) => 2-Acyl-sn-glycero-3-phosphoethanolamine (n-C14:0) + H+ + Tetradecanoate (n-C14:0)  (periplasm)

111. Phospholipase A1 (phosphatidylethanolamine, n-C14:1) (periplasm)
   H2O + Phosphatidylethanolamine (ditetradec-7-enoyl, n-C14:1) => 2-Acyl-sn-glycero-3-phosphoethanolamine (n-C14:1) + H+ + Tetradecenoate (n-C14:1)  (periplasm)

112. Phospholipase A1 (phosphatidylethanolamine, n-C16:0) (periplasm), EC 3.1.1.32
   H2O + Phosphatidylethanolamine (dihexadecanoyl, n-C16:0) => 2-Acyl-sn-glycero-3-phosphoethanolamine (n-C16:0) + H+ + Hexadecanoate (n-C16:0)  (periplasm)

113. Phospholipase A1 (phosphatidylethanolamine, n-C18:0) (periplasm), EC 3.1.1.32
   H2O + Phosphatidylethanolamine (dioctadecanoyl, n-C18:0) => 2-Acyl-sn-glycero-3-phosphoethanolamine (n-C18:0) + H+ + Octadecanoate (n-C18:0)  (periplasm)

114. Phospholipase A1 (phosphatidylglycerol, n-C14:0) (periplasm)
   H2O + Phosphatidylglycerol (ditetradecanoyl, n-C14:0) => 2-Acyl-sn-glycero-3-phosphoglycerol (n-C14:0) + H+ + Tetradecanoate (n-C14:0)  (periplasm)

115. Phospholipase A1 (phosphatidylglycerol, n-C14:1) (periplasm)
   H2O + Phosphatidylglycerol (ditetradec-7-enoyl, n-C14:1) => 2-Acyl-sn-glycero-3-phosphoglycerol (n-C14:1) + H+ + Tetradecenoate (n-C14:1)  (periplasm)

116. Phospholipase A2 (phosphatidate, n-C14:0) (periplasm), EC 3.1.1.4
   H2O + 1,2-ditetradecanoyl-sn-glycerol 3-phosphate => 1-tetradecanoyl-sn-glycerol 3-phosphate + H+ + Tetradecanoate (n-C14:0)  (periplasm)

117. Lysophospholipase L1 (2-acylglycerophosphotidate, n-C14:0) (periplasm), EC 3.1.1.5
   1-tetradecanoyl-sn-glycerol 3-phosphate + H2O => Glycerol 3-phosphate + H+ + Tetradecanoate (n-C14:0)  (periplasm)
   Genes: WP_090241745.1

118. Phospholipase A2 (phosphatidate, n-C14:1) (periplasm), EC 3.1.1.4
   H2O + 1,2-ditetradec-7-enoyl-sn-glycerol 3-phosphate => 1-tetradec-7-enoyl-sn-glycerol 3-phosphate + H+ + Tetradecenoate (n-C14:1)  (periplasm)

119. Lysophospholipase L1 (2-acylglycerophosphotidate, n-C14:1) (periplasm), EC 3.1.1.5
   1-tetradec-7-enoyl-sn-glycerol 3-phosphate + H2O => Glycerol 3-phosphate + H+ + Tetradecenoate (n-C14:1)  (periplasm)
   Genes: WP_090241745.1

120. Phospholipase A2 (phosphatidylethanolamine, n-C12:0) (periplasm)
   H2O + Phosphatidylethanolamine (didodecanoyl, n-C12:0) => 1-Acyl-sn-glycero-3-phosphoethanolamine (n-C12:0) + Dodecanoate (n-C12:0) + H+  (periplasm)

121. Lysophospholipase L1 (2-acylglycerophosphoethanolamine, n-C12:0) (periplasm)
   1-Acyl-sn-glycero-3-phosphoethanolamine (n-C12:0) + H2O => Dodecanoate (n-C12:0) + Sn-Glycero-3-phosphoethanolamine + H+  (periplasm)
   Genes: WP_090241745.1